Glycine, serine and threonine metabolism in Lentilactobacillus kefiri
Subsystem of Lactobacillus kefiri strain KR (Tjmoutinho/Lactobacillus), a genome-scale metabolic model of Lentilactobacillus kefiri. It holds 18 reactions and 26 genes.
The model file names no subsystems; reactions are grouped by the subsystem or pathway that their identifiers have in BiGG, VMH, KEGG or MetaCyc, so a group may be only a fragment of its pathway.

1. ATP:L-aspartate 4-phosphotransferase (rxn00337_c), EC 2.7.2.4
   ATP + L-Aspartate ⇌ ADP + 4-Phospho-L-aspartate  (cytosol)
   Genes: (33962_._3_._peg_._1114 or 33962_._3_._peg_._2374) or 33962_._3_._peg_._737

2. L-Aspartate-4-semialdehyde:NADP+ oxidoreductase (phosphorylating) (rxn01643_c), EC 1.2.1.11
   NADPH + H+ + 4-Phospho-L-aspartate → NADP + Phosphate + L-Aspartate4-semialdehyde  (cytosol)
   Genes: 33962_._3_._peg_._1122 or 33962_._3_._peg_._1122

3. L-Homoserine:NAD+ oxidoreductase (rxn01301_c), EC 1.1.1.3
   NAD + L-Homoserine ⇌ NADH + H+ + L-Aspartate4-semialdehyde  (cytosol)
   Genes: 33962_._3_._peg_._2373 or 33962_._3_._peg_._2373

4. L-Homoserine:NADP+ oxidoreductase (rxn01302_c), EC 1.1.1.3
   NADP + L-Homoserine ⇌ NADPH + H+ + L-Aspartate4-semialdehyde  (cytosol)
   Genes: 33962_._3_._peg_._2373 or 33962_._3_._peg_._2373

5. ATP:(R)-glycerate 3-phosphotransferase (rxn01102_c), EC 2.7.1.31
   ATP + Glycerate ⇌ ADP + H+ + 3-Phosphoglycerate  (cytosol)
   Genes: 33962_._3_._peg_._2115

6. 3-Phospho-D-glycerate:NAD+ 2-oxidoreductase (rxn01101_c), EC 1.1.1.95
   NAD + 3-Phosphoglycerate ⇌ NADH + H+ + 3-Phosphonooxypyruvate  (cytosol)
   Genes: 33962_._3_._peg_._103 or 33962_._3_._peg_._1305 or 33962_._3_._peg_._2404 or 33962_._3_._peg_._383 or 33962_._3_._peg_._520 or 33962_._3_._peg_._981

7. 3-Phosphoserine:2-oxoglutarate aminotransferase (rxn02914_c), EC 2.6.1.52
   2-Oxoglutarate + phosphoserine ⇌ L-Glutamate + 3-Phosphonooxypyruvate  (cytosol)
   Genes: 33962_._3_._peg_._1304

8. D-Glycerate:NADP+ 2-oxidoreductase (rxn01013_c), EC 1.1.1.79, 1.1.1.81
   NADP + Glycerate ⇌ NADPH + H+ + Hydroxypyruvate  (cytosol)
   Genes: 33962_._3_._peg_._1771 or 33962_._3_._peg_._1771

9. D-Glycerate:NAD+ 2-oxidoreductase (rxn01011_c), EC 1.1.1.26, 1.1.1.29, 1.1.1.81
   NAD + Glycerate ⇌ NADH + H+ + Hydroxypyruvate  (cytosol)
   Genes: 33962_._3_._peg_._1771 or 33962_._3_._peg_._1771 or 33962_._3_._peg_._1771

10. ATP:L-homoserine O-phosphotransferase (rxn01300_c), EC 2.7.1.39
   ATP + L-Homoserine ⇌ ADP + H+ + O-Phospho-L-homoserine  (cytosol)
   Genes: 33962_._3_._peg_._2371

11. O-phospho-L-homoserine phosphate-lyase (adding water;L-threonine-forming) (rxn01069_c), EC 4.2.3.1, 4.2.99.2
   H2O + O-Phospho-L-homoserine → Phosphate + L-Threonine  (cytosol)
   Genes: 33962_._3_._peg_._2372

12. rxn12191 (rxn12191_c), EC 1.1.1.-, 1.1.1.1
   NADP + Choline ⇌ NADPH + H+ + Betaine aldehyde  (cytosol)
   Genes: 33962_._3_._peg_._1234 or 33962_._3_._peg_._1976 or 33962_._3_._peg_._521 or 33962_._3_._peg_._761 or 33962_._3_._peg_._830

13. choline dehydrogenase (rxn10770_c), EC 1.1.1.1
   NAD + Choline ⇌ NADH + H+ + Betaine aldehyde  (cytosol)
   Genes: 33962_._3_._peg_._1234 or 33962_._3_._peg_._1976 or 33962_._3_._peg_._521 or 33962_._3_._peg_._761 or 33962_._3_._peg_._830

14. D-serine ammonia-lyase (rxn00166_c), EC 4.3.1.18
   D-Serine → NH3 + Pyruvate  (cytosol)
   Genes: 33962_._3_._peg_._2418

15. S-Adenosyl-L-methionine:glycine N-methyltransferase (rxn00270_c), EC 2.1.1.156, 2.1.1.162, 2.1.1.20
   S-Adenosyl-homocysteine + H+ + Sarcosine → S-Adenosyl-L-methionine + Glycine  (cytosol)

16. 5,10-Methylenetetrahydrofolate:glycine hydroxymethyltransferase (rxn00692_c), EC 2.1.2.1
   H2O + Glycine + 5-10-Methylenetetrahydrofolate ⇌ L-Serine + Tetrahydrofolate  (cytosol)
   Genes: 33962_._3_._peg_._800

17. L-serine hydro-lyase [adding 1-C-(indol-3-yl)glycerol 3-phosphate; L-tryptophan and glyceraldehyde-3-phosphate-forming] (rxn01964_c), EC 4.2.1.20
   L-Serine + Indoleglycerol phosphate → H2O + L-Tryptophan + Glyceraldehyde3-phosphate  (cytosol)
   Genes: 33962_._3_._peg_._242 and 33962_._3_._peg_._243

18. S-aminomethyldihydrolipoylprotein:(6S)-tetrahydrofolate aminomethyltransferase (ammonia-forming) (rxn06600_c), EC 2.1.2.10
   Tetrahydrofolate + S-Aminomethyldihydrolipoylprotein → NH3 + 5-10-Methylenetetrahydrofolate + Dihydrolipolprotein  (cytosol)
   Genes: 33962_._3_._peg_._44

Genes: 33962_._3_._peg_._1114, 33962_._3_._peg_._2374, 33962_._3_._peg_._737, 33962_._3_._peg_._2115, 33962_._3_._peg_._800, 33962_._3_._peg_._2373, 33962_._3_._peg_._1122, 33962_._3_._peg_._1771, 33962_._3_._peg_._2371, 33962_._3_._peg_._1234, 33962_._3_._peg_._1976, 33962_._3_._peg_._521, 33962_._3_._peg_._761, 33962_._3_._peg_._830, 33962_._3_._peg_._2372, 33962_._3_._peg_._103, 33962_._3_._peg_._1305, 33962_._3_._peg_._2404, 33962_._3_._peg_._383, 33962_._3_._peg_._520, 33962_._3_._peg_._981, 33962_._3_._peg_._44, 33962_._3_._peg_._2418, 33962_._3_._peg_._242, 33962_._3_._peg_._243, 33962_._3_._peg_._1304